Complex: Predicted complex FBXO25-GRXCR1-SCIN
Organism: Homo sapiens
Complex Portal accession: CPX-14045

Components:
1. GRXCR1 (Glutaredoxin domain-containing cysteine-rich protein 1, UniProt A8MXD5)
2. FBXO25 (F-box only protein 25, UniProt Q8TCJ0)
3. SCIN (Scinderin, UniProt Q9Y6U3)

hu.MAP: huMAP3_00402.1
Evidence: machine learning method evidence used in automatic assertion (ECO:0008004)